# Redox homeostasis > thiol-based redox regulation > methionine sulfoxide reductase activities > methionine R-enantiomer sulfoxide reductase (MsrB)

Organism: Vanilla planifolia
Source: MapMan bin assignment (PLAZA 5.0)

Genes assigned to this bin (4):
HPP92_003910, HPP92_003913, HPP92_016049, HPP92_028602

Identifier: 10.4.4.2
Parent bin: Redox homeostasis > thiol-based redox regulation > methionine sulfoxide reductase activities
